Carbohydrate-active enzymes of one genome, by CAZy family (locus or protein name [GenBank protein]).
Glycoside Hydrolases (GH) in 177 proteins; GlycosylTransferases (GT) in 76 proteins; Polysaccharide Lyases (PL) in 16 proteins; Carbohydrate Esterases (CE) in 19 proteins; Auxiliary Activitys (AA) in 5 proteins; Carbohydrate-Binding Modules (CBM) in 88 proteins

GH1 (4): STRCI_003166 [WAZ21957.1]; STRCI_002812 [WAZ21626.1]; STRCI_000281 [WAZ19246.1]; STRCI_007652 [WAZ26106.1]
GH2 (3): STRCI_006399 [WAZ24942.1]; STRCI_006189 [WAZ24739.1]; STRCI_007770 [WAZ26216.1]
GH2+CBM42 (1): STRCI_007769 [WAZ26215.1]
GH2+GH2 (1): STRCI_007019 [WAZ25516.1]
GH3 (7): STRCI_002638 [WAZ21464.1]; STRCI_003115 [WAZ21910.1]; STRCI_001228 [WAZ20130.1]; STRCI_005882 [WAZ24462.1]; STRCI_004904 [WAZ23556.1]; STRCI_005429 [WAZ24045.1]; STRCI_007834 [WAZ26275.1]
GH4 (2): STRCI_002970 [WAZ21773.1]; STRCI_006769 [WAZ25284.1]
GH5 (3): STRCI_005973 [WAZ24540.1]; STRCI_007432 [WAZ25904.1]; STRCI_007066 [WAZ25559.1]
GH5+CBM2 (1): STRCI_003602 [WAZ22351.1]
GH6 (3): STRCI_003204 [WAZ21991.1]; STRCI_001498 [WAZ20385.1]; STRCI_005573 [WAZ24175.1]
GH10 (2): STRCI_001393 [WAZ20287.1]; STRCI_008444 (fragment) [WAZ26801.1]
GH10+CBM13 (1): STRCI_008434 [WAZ26795.1]
GH10+CBM2 (2): STRCI_004906 [WAZ23558.1]; STRCI_007636 [WAZ26091.1]
GH12 (2): STRCI_005889 [WAZ24469.1]; STRCI_005892 [WAZ24472.1]
GH12+CBM2 (1): STRCI_006452 [WAZ24992.1]
GH13 (10): STRCI_002450 [WAZ21288.1]; STRCI_002452 [WAZ21290.1]; STRCI_004296 [WAZ22985.1]; STRCI_000205 [WAZ19171.1]; STRCI_000365 (TreS) [WAZ19324.1]; STRCI_000364 [WAZ19323.1]; STRCI_002096 [WAZ20946.1]; STRCI_005611 (TreS) [WAZ24209.1]; STRCI_006324 (TreY) [WAZ24869.1]; STRCI_005612 [WAZ24210.1]
GH13+CBM20+CBM20 (1): STRCI_002451 [WAZ21289.1]
GH13+CBM41+CBM41+CBM48+GH13 (1): STRCI_002449 (PulA) [WAZ21287.1]
GH15 (7): STRCI_001955 [WAZ20814.1]; STRCI_000783 [WAZ19709.1]; STRCI_000318 [WAZ19281.1]; STRCI_005260 [WAZ23889.1]; STRCI_006938 [WAZ25439.1]; STRCI_001879 [WAZ27048.1]; STRCI_008132 [WAZ26544.1]
GH16 (1): STRCI_007879 [WAZ26316.1]
GH16+CBM13 (1): STRCI_007344 [WAZ25821.1]
GH16+CBM6 (1): STRCI_006749 [WAZ25266.1]
GH18 (2): STRCI_002769 [WAZ21585.1]; STRCI_004739 [WAZ23398.1]
GH18+CBM5 (1): STRCI_001492 [WAZ20379.1]
GH20 (3): STRCI_003294 [WAZ22074.1]; STRCI_005029 [WAZ23670.1]; STRCI_007884 [WAZ26320.1]
GH23 (2): STRCI_003897 [WAZ22633.1]; STRCI_007210 [WAZ25699.1]
GH23+CBM50 (1): STRCI_001853 [WAZ20718.1]
GH25 (3): STRCI_001971 [WAZ20830.1]; STRCI_005630 [WAZ24228.1]; STRCI_005482 [WAZ24093.1]
GH29 (1): STRCI_006771 [WAZ25286.1]
GH30 (1): STRCI_003224 [WAZ22010.1]
GH30+CBM13 (2): STRCI_005710 [WAZ24306.1]; STRCI_006403 [WAZ24946.1]
GH31 (3): STRCI_001427 [WAZ20317.1]; STRCI_005890 [WAZ24470.1]; STRCI_000682 (YicI) [WAZ27009.1]
GH32 (2): STRCI_000328 [WAZ19291.1]; STRCI_000324 [WAZ19287.1]
GH33 (2): STRCI_002485 [WAZ21323.1]; STRCI_002804 [WAZ21619.1]
GH35 (2): STRCI_002207 [WAZ21051.1]; STRCI_007301 [WAZ25783.1]
GH36 (1): STRCI_000799 [WAZ19724.1]
GH38 (2): STRCI_007068 [WAZ25561.1]; STRCI_006770 [WAZ25285.1]
GH39 (2): STRCI_001820 [WAZ20686.1]; STRCI_006942 [WAZ25443.1]
GH42 (2): STRCI_000625 [WAZ19565.1]; STRCI_005887 [WAZ24467.1]
GH43 (3): STRCI_002661 [WAZ21487.1]; STRCI_006380 [WAZ24923.1]; STRCI_002670 [WAZ27076.1]
GH43+CBM13 (2): STRCI_002660 [WAZ21486.1]; STRCI_006381 [WAZ24924.1]
GH43+CBM42 (2): STRCI_006298 [WAZ24844.1]; STRCI_007150 [WAZ25641.1]
GH43+CBM91 (2): STRCI_001397 [WAZ20291.1]; STRCI_002025 [WAZ20882.1]
GH46 (2): STRCI_002225 [WAZ21069.1]; STRCI_007547 [WAZ26009.1]
GH51 (2): STRCI_002669 [WAZ21494.1]; STRCI_001653 [WAZ20530.1]
GH55 (1): STRCI_006757 [WAZ25274.1]
GH63 (1): STRCI_002760 [WAZ21577.1]
GH64 (3): STRCI_000309 [WAZ19273.1]; STRCI_000736 (fragment) [WAZ19669.1]; STRCI_007501 [WAZ25969.1]
GH65 (1): STRCI_000551 [WAZ19496.1]
GH74 (1): STRCI_005886 [WAZ24466.1]
GH74+CBM2 (1): STRCI_006663 [WAZ25187.1]
GH75 (1): STRCI_000584 [WAZ19528.1]
GH77 (1): STRCI_002957 (MalQ) [WAZ21760.1]
GH81 (1): STRCI_007947 [WAZ26381.1]
GH85 (1): STRCI_007067 [WAZ25560.1]
GH87 (1): STRCI_000211 [WAZ19177.1]
GH88 (1): STRCI_007579 [WAZ26037.1]
GH92 (2): STRCI_006173 [WAZ24725.1]; STRCI_006167 [WAZ24721.1]
GH95 (1): STRCI_005888 [WAZ24468.1]
GH109 (1): STRCI_007296 [WAZ25778.1]
GH113 (1): STRCI_002226 [WAZ21070.1]
GH114 (2): STRCI_002393 [WAZ21233.1]; STRCI_007638 [WAZ26093.1]
GH121 (1): STRCI_001077 (fragment) [WAZ19987.1]
GH127 (1): STRCI_001072 [WAZ27023.1]
GH135 (3): STRCI_002394 [WAZ21234.1]; STRCI_005361 [WAZ23982.1]; STRCI_007639 [WAZ26094.1]
GH146+GH146 (1): STRCI_000885 [WAZ19808.1]
GH154 (1): STRCI_006384 [WAZ24927.1]
GH171 (1): STRCI_001774 [WAZ20641.1]
GH176 (2): STRCI_002761 [WAZ21578.1]; STRCI_006005 [WAZ24568.1]
GH178 (1): STRCI_002549 [WAZ21382.1]
GH184 (1): STRCI_005318 [WAZ23944.1]
GHnc (8): STRCI_002184 [WAZ21030.1]; STRCI_002543 [WAZ21376.1]; STRCI_002566 [WAZ21398.1]; STRCI_003518 [WAZ22276.1]; STRCI_003060 [WAZ21859.1]; STRCI_001922 [WAZ20781.1]; STRCI_001261 [WAZ20162.1]; STRCI_004769 [WAZ23428.1]
GHnc+CBM50 (3): STRCI_003458 [WAZ22223.1]; STRCI_001854 [WAZ20719.1]; STRCI_007048 [WAZ25542.1]
GT1 (8): STRCI_007438 [WAZ27288.1]; STRCI_006084 [WAZ24645.1]; STRCI_006223 [WAZ24772.1]; STRCI_006233 [WAZ24782.1]; STRCI_006227 [WAZ24776.1]; STRCI_006226 [WAZ24775.1]; STRCI_007434 [WAZ25906.1]; STRCI_007857 [WAZ26295.1]
GT2 (26): STRCI_003202 [WAZ21989.1]; STRCI_002875 [WAZ21684.1]; STRCI_003398 [WAZ22169.1]; STRCI_004172 [WAZ22871.1]; STRCI_003338 [WAZ22115.1]; STRCI_003235 [WAZ22020.1]; STRCI_002228 [WAZ21072.1]; STRCI_004008 [WAZ22723.1]; STRCI_002888 [WAZ21697.1]; STRCI_005571 [WAZ27207.1]; STRCI_006711 [WAZ27265.1]; STRCI_008349 [WAZ27338.1]; STRCI_001816 [WAZ20682.1]; STRCI_000754 [WAZ19683.1]; STRCI_001471 [WAZ20359.1]; STRCI_001320 [WAZ20219.1]; STRCI_005051 [WAZ23690.1]; STRCI_005151 [WAZ23784.1]; STRCI_006278 [WAZ24824.1]; STRCI_004879 [WAZ23532.1]; STRCI_005153 [WAZ23786.1]; STRCI_007932 (MftF) [WAZ26366.1]; STRCI_006947 [WAZ25446.1]; STRCI_006948 [WAZ25447.1]; STRCI_007429 [WAZ25901.1]; STRCI_008344 [WAZ26720.1]
GT4 (20): STRCI_003823 (MshA) [WAZ22562.1]; STRCI_003052 [WAZ21851.1]; STRCI_002551 [WAZ21384.1]; STRCI_002348 [WAZ21188.1]; STRCI_003057 [WAZ21856.1]; STRCI_002396 (PelF) [WAZ21236.1]; STRCI_002698 [WAZ21520.1]; STRCI_006800 (fragment) [WAZ27269.1]; STRCI_001575 [WAZ20461.1]; STRCI_001460 [WAZ20348.1]; STRCI_001459 [WAZ20347.1]; STRCI_001892 [WAZ20756.1]; STRCI_001271 [WAZ20172.1]; STRCI_005358 [WAZ23979.1]; STRCI_006246 [WAZ24795.1]; STRCI_007051 (GlgA) [WAZ25545.1]; STRCI_006721 [WAZ25240.1]; STRCI_007815 [WAZ26259.1]; STRCI_006796 [WAZ25309.1]; STRCI_007644 (PelF) [WAZ26099.1]
GT8 (1): STRCI_005048 [WAZ23687.1]
GT20 (1): STRCI_003769 [WAZ22510.1]
GT28 (1): STRCI_002292 (MurG) [WAZ21135.1]
GT35 (1): STRCI_005614 (GlgP) [WAZ24212.1]
GT39 (2): STRCI_003522 [WAZ22280.1]; STRCI_008530 [WAZ26870.1]
GT51 (4): STRCI_004138 [WAZ22839.1]; STRCI_003246 [WAZ22030.1]; STRCI_004444 [WAZ23123.1]; STRCI_005239 [WAZ23868.1]
GT81 (1): STRCI_003768 [WAZ22509.1]
GT87 (1): STRCI_002579 [WAZ21409.1]
GT119 (3): STRCI_002894 (RodA) [WAZ21701.1]; STRCI_002293 (FtsW) [WAZ21136.1]; STRCI_004193 [WAZ22891.1]
GTnc (5): STRCI_003385 [WAZ22157.1]; STRCI_001843 [WAZ20708.1]; STRCI_000696 [WAZ19633.1]; STRCI_001817 [WAZ20683.1]; STRCI_006878 [WAZ25384.1]
PL1 (4): STRCI_002028 [WAZ20884.1]; STRCI_002024 [WAZ20881.1]; STRCI_002021 [WAZ20878.1]; STRCI_000986 [WAZ19901.1]
PL1+CE8 (1): STRCI_003869 [WAZ22606.1]
PL3 (2): STRCI_000871 [WAZ19794.1]; STRCI_002016 [WAZ20873.1]
PL4 (1): STRCI_006382 [WAZ24925.1]
PL8 (2): STRCI_005716 [WAZ24312.1]; STRCI_007476 [WAZ25944.1]
PL9 (2): STRCI_002018 [WAZ20875.1]; STRCI_002017 [WAZ20874.1]
PL11 (1): STRCI_006661 [WAZ25185.1]
PL26 (1): STRCI_001589 [WAZ20473.1]
PL42 (1): STRCI_007327 [WAZ25805.1]
CE1 (1): STRCI_003322 [WAZ22102.1]
CE1+CBM2 (1): STRCI_000870 [WAZ19793.1]
CE3 (1): STRCI_008328 [WAZ26709.1]
CE4 (3): STRCI_004315 [WAZ23003.1]; STRCI_006436 [WAZ24976.1]; STRCI_007091 [WAZ25584.1]
CE4+GT2 (2): STRCI_003318 [WAZ22098.1]; STRCI_004741 [WAZ23400.1]
CE7 (1): STRCI_000599 [WAZ19542.1]
CE8 (2): STRCI_002020 [WAZ20877.1]; STRCI_002019 [WAZ20876.1]
CE9 (1): STRCI_003774 (NagA) [WAZ22515.1]
CE12 (2): STRCI_002022 [WAZ20879.1]; STRCI_006383 [WAZ24926.1]
CE14 (3): STRCI_005310 (MshB) [WAZ23937.1]; STRCI_005144 (McA) [WAZ23777.1]; STRCI_008191 [WAZ26597.1]
AA10 (3): STRCI_003198 [WAZ21986.1]; STRCI_001828 [WAZ20694.1]; STRCI_006302 [WAZ24848.1]
AA10+CBM2 (2): STRCI_006165 [WAZ27234.1]; STRCI_006453 [WAZ24993.1]
CBM2 (1): STRCI_006412 [WAZ24955.1]
CBM2+GH18 (4): STRCI_003167 [WAZ21958.1]; STRCI_000143 [WAZ19113.1]; STRCI_005536 [WAZ24142.1]; STRCI_006750 [WAZ25267.1]
CBM2+GH48 (1): STRCI_006664 [WAZ25188.1]
CBM2+GH6 (1): STRCI_006665 [WAZ25189.1]
CBM3+GHnc (2): STRCI_004881 [WAZ23534.1]; STRCI_007885 [WAZ26321.1]
CBM4+GH9 (1): STRCI_007386 [WAZ25860.1]
CBM6 (1): STRCI_006692 [WAZ25214.1]
CBM6+CBM13 (1): STRCI_007793 [WAZ27306.1]
CBM11+GH3 (1): STRCI_005711 [WAZ24307.1]
CBM12 (2): STRCI_004842 [WAZ23496.1]; STRCI_004845 [WAZ23499.1]
CBM12+GH19 (1): STRCI_008298 [WAZ26686.1]
CBM12+GH5 (1): STRCI_008428 [WAZ26790.1]
CBM13 (7): STRCI_004046 [WAZ22755.1]; STRCI_002541 [WAZ21374.1]; STRCI_002542 [WAZ21375.1]; STRCI_004891 [WAZ23544.1]; STRCI_007183 [WAZ25673.1]; STRCI_007792 [WAZ26237.1]; STRCI_008632 [WAZ26945.1]
CBM13+CEnc (1): STRCI_008435 [WAZ27342.1]
CBM13+GH19 (1): STRCI_006999 [WAZ25496.1]
CBM13+GH43 (1): STRCI_001078 [WAZ19988.1]
CBM13+GH55 (1): STRCI_007000 [WAZ25497.1]
CBM16+GH18 (3): STRCI_005183 [WAZ23814.1]; STRCI_005876 [WAZ24456.1]; STRCI_006773 [WAZ25288.1]
CBM25+CBM25+GH13 (1): STRCI_007774 [WAZ26220.1]
CBM32 (1): STRCI_000812 [WAZ19737.1]
CBM32+CBM32+CBM32+GH2 (1): STRCI_007785 [WAZ26230.1]
CBM32+CBM32+CBM32+GH87 (1): STRCI_000209 [WAZ19175.1]
CBM32+CBM32+GH16 (1): STRCI_006758 [WAZ25275.1]
CBM32+CBM32+GH87 (1): STRCI_000210 [WAZ19176.1]
CBM32+GH158+CBM32 (1): STRCI_007833 [WAZ26274.1]
CBM32+GH55 (1): STRCI_007647 [WAZ26102.1]
CBM35 (2): STRCI_003778 [WAZ22519.1]; STRCI_007886 [WAZ26322.1]
CBM35+CBMnc+CBM35+GH39 (1): STRCI_000804 [WAZ19729.1]
CBM35+PL9 (1): STRCI_004651 [WAZ23315.1]
CBM42 (1): STRCI_002071 [WAZ20924.1]
CBM48+GH13 (6): STRCI_000367 (GlgB) [WAZ19326.1]; STRCI_000361 (GlgX) [WAZ19321.1]; STRCI_005620 (GlgX) [WAZ24218.1]; STRCI_006325 (GlgX) [WAZ24870.1]; STRCI_006319 (TreZ) [WAZ24865.1]; STRCI_005609 (GlgB) [WAZ24207.1]
CBM50 (2): STRCI_003459 [WAZ22224.1]; STRCI_006895 [WAZ25400.1]
CBM61+GH53 (1): STRCI_000624 [WAZ19564.1]
CBM63 (1): STRCI_000820 [WAZ19743.1]
CBMnc (4): STRCI_003424 [WAZ22195.1]; STRCI_001229 [WAZ20131.1]; STRCI_007399 [WAZ25873.1]; STRCI_007382 [WAZ25857.1]

The entry described above is Streptomyces cinnabarinus DSM 40467.